Methylglyoxal degradation in Botrytis cinerea B05.10

Class: Secondary metabolite metabolism. Proteins placed by automatic annotation (unreviewed entries).

Sub-pathway: (R)-lactate from methylglyoxal
Step 1 of 2: lactoylglutathione lyase (EC 4.4.1.5). Genes: BCIN_13g03210 (A0A384K0Z3)
  (R)-S-lactoylglutathione = methylglyoxal + glutathione [RHEA:19069]
Step 2 of 2: hydroxyacylglutathione hydrolase (EC 3.1.2.6). Genes: BCIN_03g05490 (A0A384JCP8)
  an S-(2-hydroxyacyl)glutathione + H2O = a 2-hydroxy carboxylate + glutathione + H(+) [RHEA:21864]
